One subsystem of EMBL GEMs Arcobacter lanthieri AF1440, a genome-scale metabolic model of Arcobacter lanthieri AF1440: 3 reactions and 3 genes.
The model file names no subsystems; reactions are grouped by the subsystem or pathway that their identifiers have in BiGG, VMH, KEGG or MetaCyc, so a group may be only a fragment of its pathway.

- L-Aspartate 4-semialdehyde + H+ + NADPH + Putrescine → H2O + NADP+ + Carboxyspermidine in the cytosol. Carboxyspermidine dehydrogenase (EC 1.5.1.43), encoded by ALANTH_RS08630 [WP_026808143_1].
- H+ + Carboxyspermidine → CO2 + Spermidine in the cytosol. Carboxynorspermidine decarboxylase (EC 4.1.1.96), encoded by nspC [WP_026804827_1].
- N2-Acetyl-L-ornithine + L-Glutamate ⇌ N-Acetyl-L-glutamate + Ornithine in the cytosol. Ornithine transacetylase (EC 2.3.1.35), encoded by argJ [WP_026808148_1].

Genes: nspC, ALANTH_RS08630, argJ

Subsystem: Amino Acid Metabolism